L-threonine biosynthesis in Alteromonas marina

Class: Amino-acid biosynthesis. Proteins placed by automatic annotation (unreviewed entries).

Sub-pathway: L-threonine from L-aspartate
Step 1 of 5: aspartate kinase (EC 2.7.2.4). Genes: RJ41_09405 (A0A0B3YGN4)
  L-aspartate + ATP = 4-phospho-L-aspartate + ADP [RHEA:23776]
Step 1 of 5: aspartate kinase (EC 2.7.2.4); homoserine dehydrogenase (EC 1.1.1.3). Genes: thrA (RJ41_07315, A0A0B3YID6)
  L-aspartate + ATP = 4-phospho-L-aspartate + ADP [RHEA:23776]
  L-homoserine + NAD(+) = L-aspartate 4-semialdehyde + NADH + H(+) [RHEA:15757]
  L-homoserine + NADP(+) = L-aspartate 4-semialdehyde + NADPH + H(+) [RHEA:15761]
Step 2 of 5: aspartate-semialdehyde dehydrogenase (EC 1.2.1.11). Genes: asd (RJ41_15220, A0A0B3Y0P8), asd (RJ41_03065, A0A0B3YHI3)
  L-aspartate 4-semialdehyde + phosphate + NADP(+) = 4-phospho-L-aspartate + NADPH + H(+) [RHEA:24284]
Step 4 of 5: homoserine kinase (EC 2.7.1.39). Genes: thrB (RJ41_07310, A0A0B3XXI1)
  L-homoserine + ATP = O-phospho-L-homoserine + ADP + H(+) [RHEA:13985]
Step 5 of 5: threonine synthase (EC 4.2.3.1). Genes: RJ41_07305 (A0A0B3Z7J5)
  O-phospho-L-homoserine + H2O = L-threonine + phosphate [RHEA:10840]
